Organism: Szabonella alba. Proteins placed by automatic annotation (unreviewed entries).

Sub-pathway: GDP-L-fucose from GDP-alpha-D-mannose
Step 2 of 2: GDP-L-fucose synthase (EC 1.1.1.271). Genes: fcl (JL811_19260, A0A8K0VC48)
  GDP-beta-L-fucose + NADP(+) = GDP-4-dehydro-alpha-D-rhamnose + NADPH + H(+) [RHEA:18885]

Pathway: GDP-L-fucose biosynthesis via de novo pathway (nucleotide-sugar biosynthesis) in Szabonella alba.
